Pathway: Vancomycin resistance - Desulfotomaculum nigrificans
KEGG pathway dca01502
Organism: Desulfotomaculum nigrificans (Prokaryotes > Bacteria > Clostridia > Desulfotomaculum)
Derived from the reference map by orthology, which does not show that the pathway is active here.
Only part of this genome's gene assignments is listed here.
Class: Human Diseases > Drug resistance: antimicrobial

[Genes]
- Desca_2345: Phospho-N-acetylmuramoyl-pentapeptide-transferase [K01000; EC 2.7.8.13]
- Desca_0490: Alanine racemase [K01775; EC 5.1.1.1]
- Desca_1357: D-alanine--D-alanine ligase [K01921; EC 6.3.2.4]
- Desca_2346: UDP-N-acetylmuramoylalanyl-D-glutamyl-2,6-diaminopimelate/D-alanyl-D-alanyl ligase [K01929; EC 6.3.2.10]
- Desca_2342: UDP-N-acetylglucosamine--N-acetylmuramyl-(pentapeptide) pyrophosphoryl-undecaprenol N-acetylglucosamine transferase [K02563; EC 2.4.1.227]
